Glutathione biosynthesis in Aeromonas sobria

Class: Sulfur metabolism. Proteins placed by automatic annotation (unreviewed entries).

Sub-pathway: glutathione from L-cysteine and L-glutamate
Step 1 of 2: glutamate--cysteine ligase (EC 6.3.2.2). Genes: gshA (CJP16_03865, A0A2N3J663)
  L-cysteine + L-glutamate + ATP = gamma-L-glutamyl-L-cysteine + ADP + phosphate + H(+) [RHEA:13285]
Step 2 of 2: glutathione synthase (EC 6.3.2.3). Genes: gshB (CJP16_15985, A0A2N3ISV0)
  gamma-L-glutamyl-L-cysteine + glycine + ATP = glutathione + ADP + phosphate + H(+) [RHEA:13557]
